Organism: Geobacillus genomosp. 3. Proteins placed by automatic annotation (unreviewed entries).

Sub-pathway: D-alanine from L-alanine
Step 1 of 1: alanine racemase (EC 5.1.1.1). Genes: M493_01420 (S5YVC5)
  L-alanine = D-alanine [RHEA:20249]

Pathway: D-alanine biosynthesis (amino-acid biosynthesis) in Geobacillus genomosp. 3.
